Organism: Vulcanibacillus modesticaldus. Proteins placed by automatic annotation (unreviewed entries).

Sub-pathway: sulfite from sulfate
Step 1 of 3: sulfate adenylyltransferase (EC 2.7.7.4). Genes: sat (BHF71_02785, A0A1D2YT57)
  sulfate + ATP + H(+) = adenosine 5'-phosphosulfate + diphosphate [RHEA:18133]
Step 2 of 3: adenylyl-sulfate kinase (EC 2.7.1.25). Genes: cysC (BHF71_02790, A0A1D2YT54), cysC (BHF71_01005, A0A1D2YW05)
  adenosine 5'-phosphosulfate + ATP = 3'-phosphoadenylyl sulfate + ADP + H(+) [RHEA:24152]

Pathway: hydrogen sulfide biosynthesis (sulfur metabolism) in Vulcanibacillus modesticaldus.
